D-tagatose 6-phosphate degradation in Exiguobacterium chiriqhucha RW-2

Class: Carbohydrate metabolism. Proteins placed by automatic annotation (unreviewed entries).

Sub-pathway: D-glyceraldehyde 3-phosphate and glycerone phosphate from D-tagatose 6-phosphate
Step 1 of 2: tagatose-6-phosphate kinase (EC 2.7.1.144). Genes: M467_05365 (U1LVR3)
  D-tagatofuranose 6-phosphate + ATP = D-tagatofuranose 1,6-bisphosphate + ADP + H(+) [RHEA:12420]
